Organism: Nocardioides seonyuensis. Proteins placed by automatic annotation (unreviewed entries).

Sub-pathway: L-kynurenine from L-tryptophan
Step 1 of 2: tryptophan 2,3-dioxygenase (EC 1.13.11.11). Genes: kynA (EXE58_18325, A0A4P7IIE2)
  L-tryptophan + O2 = N-formyl-L-kynurenine [RHEA:24536]

Pathway: L-tryptophan degradation via kynurenine pathway (amino-acid degradation) in Nocardioides seonyuensis.
